Organism: Natronobacterium gregoryi SP2, genome GCF_000230715.2 (Euryarchaeota); 10 of 18 orthologous groups of one pathway present.

- Pgi, Glucose-6-phosphate isomerase (COG0166; EC 5.3.1.9): NATGR_RS04910 (WP_005581666.1, 431 aa)
  alpha-D-glucose 6-phosphate = beta-D-fructose 6-phosphate
- RbsK, 6-phosphofructokinase, ribokinase family (COG0524; EC 2.7.1.11): NATGR_RS05490 (WP_005580667.1, 295 aa), NATGR_RS13260 (WP_005580521.1, 319 aa)
  beta-D-fructose 6-phosphate + ATP = beta-D-fructose 1,6-bisphosphate + ADP + H(+)
- Pfk2, ADP-dependent 6-phosphofructokinase (COG4809; EC 2.7.1.146): NATGR_RS14090 (WP_005578058.1, 457 aa)
  beta-D-fructose 6-phosphate + ADP = beta-D-fructose 1,6-bisphosphate + AMP + H(+)
- FbaB, Fructose bisphosphate aldolase, class IA (COG1830; EC 4.1.2.13): NATGR_RS03650 (WP_005581412.1, 265 aa), NATGR_RS14110 (WP_005578072.1, 264 aa)
  beta-D-fructose 1,6-bisphosphate = D-glyceraldehyde 3-phosphate + dihydroxyacetone phosphate
- TpiA, Triosephosphate isomerase (COG0149; EC 5.3.1.1): NATGR_RS17395 (WP_005575875.1, 214 aa)
  D-glyceraldehyde 3-phosphate = dihydroxyacetone phosphate
- GapA, Glyceraldehyde-3-phosphate dehydrogenase (COG0057; EC 1.2.1.12): NATGR_RS08120 (WP_005578489.1, 356 aa), NATGR_RS08125 (WP_005578485.1, 361 aa), NATGR_RS14075 (WP_005578047.1, 358 aa)
  D-glyceraldehyde 3-phosphate + phosphate + NAD(+) = (2R)-3-phospho-glyceroyl phosphate + NADH + H(+)
- Pgk, 3-phosphoglycerate kinase (COG0126; EC 2.7.2.3): NATGR_RS08115 (WP_005578491.1, 410 aa)
  (2R)-3-phosphoglycerate + ATP = (2R)-3-phospho-glyceroyl phosphate + ADP
- GpmI, Phosphoglycerate mutase, BPG-independent (COG0696; EC 5.4.2.12): NATGR_RS13075 (WP_005580483.1, 521 aa)
  (2R)-2-phosphoglycerate = (2R)-3-phosphoglycerate
- Eno, Enolase (COG0148; EC 4.2.1.11): NATGR_RS12485 (WP_005579712.1, 401 aa)
  (2R)-2-phosphoglycerate = phosphoenolpyruvate + H2O
- PykF, Pyruvate kinase (COG0469; EC 2.7.1.40): NATGR_RS03150 (WP_005581555.1, 585 aa)
  pyruvate + ATP = phosphoenolpyruvate + ADP + H(+)
Not found in this genome: Glk (COG0837), Hxk (COG5026), OxdD (COG2140), PfkA (COG0205), Fba (COG0191), Fba1 (COG3588), GpmA (COG0588), ApgM (COG3635)

Pathway or system: Glycolysis.
